Pathway: beta-Alanine metabolism - Kaustia mangrovi
KEGG pathway kmn00410
Organism: Kaustia mangrovi (Prokaryotes > Bacteria > Alphaproteobacteria > Kaustia)
Genes are placed on KEGG's reference pathway by orthology. The organism may not use every step.
Class: Metabolism > Metabolism of other amino acids

Reactions:
  Propenoyl-CoA <=> 3-Hydroxypropionyl-CoA. 3-Hydroxypropionyl-CoA <=> Propenoyl-CoA + H2O (R03045, EC 4.2.1.17). Catalysed by enoyl-CoA hydratase: HW532_12185; 3-hydroxyacyl-CoA dehydrogenase / enoyl-CoA hydratase / 3-hydroxybutyryl-CoA epimerase: HW532_01080.
  3-Oxopropanoate => Acetyl-CoA. 3-Oxopropanoate + CoA + NAD+ <=> Acetyl-CoA + CO2 + NADH + H+ (R00705, EC 1.2.1.18, 1.2.1.27). Catalysed by malonate-semialdehyde dehydrogenase (acetylating) / methylmalonate-semialdehyde dehydrogenase: HW532_07730, HW532_09040.
  3-Oxopropanoate => Acetyl-CoA. 3-Oxopropanoate + CoA + NADP+ <=> Acetyl-CoA + CO2 + NADPH + H+ (R00706, EC 1.2.1.18). Catalysed by malonate-semialdehyde dehydrogenase (acetylating) / methylmalonate-semialdehyde dehydrogenase: HW532_07730, HW532_09040.
  3-Oxopropanoate <=> beta-Alanine. L-Alanine + 3-Oxopropanoate <=> Pyruvate + beta-Alanine (R00907, EC 2.6.1.18). Catalysed by beta-alanine--pyruvate transaminase: HW532_02950, HW532_05210.
  Malonyl-CoA => Acetyl-CoA. Malonyl-CoA <=> Acetyl-CoA + CO2 (R00233, EC 4.1.1.9). Catalysed by malonyl-CoA decarboxylase: HW532_14955.
  5,6-Dihydrouracil <=> 3-Ureidopropionate. 5,6-Dihydrouracil + H2O <=> 3-Ureidopropionate (R02269, EC 3.5.2.2). Catalysed by dihydropyrimidinase: hydA (HW532_13300).
  3-Ureidopropionate <=> beta-Alanine. 3-Ureidopropionate + H2O <=> beta-Alanine + CO2 + Ammonia (R00905, EC 3.5.1.6). Catalysed by beta-ureidopropionase / N-carbamoyl-L-amino-acid hydrolase: HW532_16130, HW532_19590.
  3-Aminopropanal => beta-Alanine. 3-Aminopropanal + NAD+ + H2O <=> beta-Alanine + NADH + H+ (R00904, EC 1.2.1.3). Catalysed by aldehyde dehydrogenase (NAD+): HW532_01680.
  4-Aminobutyraldehyde => 4-Aminobutanoate. 4-Aminobutyraldehyde + NAD+ + H2O <=> 4-Aminobutanoate + NADH + H+ (R02549, EC 1.2.1.3). Catalysed by aldehyde dehydrogenase (NAD+): HW532_01680.
  1,3-Diaminopropane => 3-Aminopropanal. 1,3-Diaminopropane + Oxygen + H2O <=> 3-Aminopropanal + Ammonia + Hydrogen peroxide (R03139, EC 1.4.3.21). Catalysed by primary-amine oxidase: HW532_00860.

Other genes on the map:
  HW532_06955: aspartate aminotransferase family protein [K29020; EC 5.1.1.15]
